Organism: Photorhabdus temperata J3. Proteins placed by automatic annotation (unreviewed entries).

Sub-pathway: N-formimidoyl-L-glutamate from L-histidine
Step 1 of 3: histidine ammonia-lyase (EC 4.3.1.3). Genes: hutH (O185_15995, U7QYF3)
  L-histidine = trans-urocanate + NH4(+) [RHEA:21232]
Step 2 of 3: urocanate hydratase (EC 4.2.1.49). Genes: hutU (O185_15990, U7QVR4)
  4-imidazolone-5-propanoate = trans-urocanate + H2O [RHEA:13101]
Step 3 of 3: imidazolonepropionase (EC 3.5.2.7). Genes: hutI (O185_16755, U7QY36)
  4-imidazolone-5-propanoate + H2O = N-formimidoyl-L-glutamate [RHEA:23660]

Sub-pathway: L-glutamate from N-formimidoyl-L-glutamate (hydrolase route)
Step 1 of 1: formimidoylglutamase (EC 3.5.3.8). Genes: hutG (O185_16750, U7QVF8)
  N-formimidoyl-L-glutamate + H2O = formamide + L-glutamate [RHEA:22492]

Pathway: L-histidine degradation into L-glutamate (amino-acid degradation) in Photorhabdus temperata J3.
